MapMan bin: Phytohormone action > brassinosteroid > conjugation and degradation
Species: Lotus japonicus
Database: MapMan bin assignment (PLAZA 5.0)
Identifier: 11.3.3
Parent bin: Phytohormone action > brassinosteroid
Child terms with annotated genes: Phytohormone action > brassinosteroid > conjugation and degradation > steroid sulphotransferase (1); Phytohormone action > brassinosteroid > conjugation and degradation > brassinosteroid hydroxylase (CYP72B) (1)

Phytohormone action > brassinosteroid > conjugation and degradation > steroid sulphotransferase (1):
Lj4g0013993

Phytohormone action > brassinosteroid > conjugation and degradation > brassinosteroid hydroxylase (CYP72B) (1):
Lj4g0009110
